One subsystem of Path2Models BMID000000142784, a genome-scale metabolic model of Leishmania mexicana (strain MHOM/GT/2001/U1103): 16 reactions and 16 genes.
The model assigns no subsystems; reactions are grouped by the KEGG pathway of their KEGG reaction, so a group may be only a fragment of its pathway. Arrows are two-way because the pipeline did not curate directions.

reaction | equation | compartment | EC | gene rule | PMID
Dolichyl-diphosphate phosphohydrolase | H2O + Dolichyl diphosphate <-> 2 H(+) + Dolichyl phosphate + phosphate | intracellular | 3.6.1.43 | LMXM_29_0405 | -
GDPmannose:dolichyl-phosphate O-beta-D-mannosyltransferase | H(+) + GDP-alpha-D-mannose + Dolichyl phosphate <-> Dolichyl phosphate D-mannose + GDP(2-) | intracellular | 2.4.1.83 | LMXM_15_0815 or LMXM_36_0220 | -
R06259_c | Dolichyl phosphate + MNXM9265 <-> Dolichyl phosphate D-mannose + MNXM9262 | intracellular | 2.4.1.259 | LMXM_12_0160 | -
R06258_c | Dolichyl phosphate + MNXM9262 <-> Dolichyl phosphate D-mannose + (alpha-D-Mannosyl)4-beta-D-mannosyl-diacetylchitobiosyldiphosphodolichol | intracellular | 2.4.1.258 | LMXM_36_2040 | -
R06261_c | Dolichyl phosphate D-mannose + MNXM9273 <-> (alpha-D-Mannosyl)8-beta-D-mannosyl-diacetylchitobiosyldiphosphodolichol + Dolichyl phosphate | intracellular | 2.4.1.261 | LMXM_12_0160 | -
UDP-N-acetyl-D-glucosamine:dolichyl-phosphate N-acetyl-D-glucosamine phosphotransferase | UDP-N-acetyl-alpha-D-glucosamine(2-) + Dolichyl phosphate <-> UMP(2-) + N-Acetyl-D-glucosaminyldiphosphodolichol | intracellular | 2.7.8.15 | LMXM_36_4180 | -
UDP-N-acetyl-D-glucosamine:N-acetyl-D-glucosaminyl diphosphodolichol N-acetyl-D-glucosaminyltransferase | H(+) + UDP + N,N'-Diacetylchitobiosyldiphosphodolichol <-> UDP-N-acetyl-alpha-D-glucosamine(2-) + N-Acetyl-D-glucosaminyldiphosphodolichol | intracellular | 2.4.1.141 | LMXM_29_0530 | -
glycosyl transferase family 1 protein | GDP-alpha-D-mannose + MNXM9326 <-> GDP(2-) + (alpha-D-Mannosyl)4-beta-D-mannosyl-diacetylchitobiosyldiphosphodolichol | intracellular | 2.4.1.131 | LMXM_34_5250 | -
GDPmannose:glycolipid 1,3-alpha-D-mannosyltransferase | GDP(2-) + alpha-D-Mannosyl-beta-D-mannosyl-diacetylchitobiosyldiphosphodolichol <-> beta-D-Mannosyldiacetylchitobiosyldiphosphodolichol + GDP-alpha-D-mannose | intracellular | 2.4.1.132 | LMXM_33_2420 | -
GDPmannose:chitobiosyldiphosphodolichol beta-D-mannosyltransferase | GDP(2-) + beta-D-Mannosyldiacetylchitobiosyldiphosphodolichol <-> N,N'-Diacetylchitobiosyldiphosphodolichol + GDP-alpha-D-mannose | intracellular | 2.4.1.142 | LMXM_18_0900 | -
GDP-mannose:glycolipid 1,2-alpha-D-mannosyltransferase | GDP-alpha-D-mannose + MNXM9296 <-> GDP(2-) + MNXM9326 | intracellular | 2.4.1.131 | LMXM_34_5250 | -
GDP-D-mannose:D-Man-alpha-(1->3)-D-Man-beta-(1->4)-D-GlcNAc-beta-(1->4)-D-GlcNAc-diphosphodolichol alpha-6-mannosyltransferase | GDP(2-) + MNXM9296 <-> alpha-D-Mannosyl-beta-D-mannosyl-diacetylchitobiosyldiphosphodolichol + GDP-alpha-D-mannose | intracellular | 2.4.1.257 | LMXM_33_2420 | -
MNXR16403_i | H2O + MNXM9288 <-> D-glucopyranose + MNXM9298 | intracellular | 3.2.1.106 | LMXM_28_2200 | -
MNXR16404_i | H2O + MNXM9298 <-> D-glucopyranose + MNXM9295 | intracellular | 3.2.1.84 | LMXM_18_0090 | -
MNXR16405_i | H2O + MNXM9295 <-> D-glucopyranose + MNXM6479 | intracellular | 3.2.1.84 | LMXM_18_0090 | -
R05976_c | Dolichyl diphosphate + MNXM9288 <-> Protein asparagine + MNXM9308 | intracellular | 2.4.99.18 | LMXM_34_1130 or LMXM_34_1140 or LMXM_34_1150 or LMXM_34_1160 | -

Genes: LMXM_29_0530, LMXM_15_0815, LMXM_36_0220, LMXM_12_0160, LMXM_36_2040, LMXM_29_0405, LMXM_18_0090, LMXM_28_2200, LMXM_34_5250, LMXM_34_1130, LMXM_34_1140, LMXM_34_1150, LMXM_34_1160, LMXM_33_2420, LMXM_18_0900, LMXM_36_4180

Subsystem: N-Glycan biosynthesis